MapMan bin: Coenzyme metabolism > S-adenosyl methionine (SAM) cycle > S-adenosyl methionine synthetase (MAT)
Species: Spirodela polyrhiza
Database: MapMan bin assignment (MapMan store resource 545)
Identifier: 7.3.1
Parent bin: Coenzyme metabolism > S-adenosyl methionine (SAM) cycle

Genes assigned to this bin (3):
- spipo27g0012000
- spipo6g0020200
- spipo3g0072100
